UDP-N-acetyl-alpha-D-glucosamine biosynthesis in Paralcaligenes ureilyticus

Class: Nucleotide-sugar biosynthesis. Proteins placed by automatic annotation (unreviewed entries).

Sub-pathway: UDP-N-acetyl-alpha-D-glucosamine from N-acetyl-alpha-D-glucosamine 1-phosphate
Step 1 of 1: UDP-N-acetylglucosamine diphosphorylase (EC 2.7.7.23); glucosamine-1-phosphate N-acetyltransferase (EC 2.3.1.157). Genes: glmU (EDC26_11681, A0A4R3LRB1)
  N-acetyl-alpha-D-glucosamine 1-phosphate + UTP + H(+) = UDP-N-acetyl-alpha-D-glucosamine + diphosphate [RHEA:13509]
  alpha-D-glucosamine 1-phosphate + acetyl-CoA = N-acetyl-alpha-D-glucosamine 1-phosphate + CoA + H(+) [RHEA:13725]
